One subsystem of Path2Models BMID000000141799, a genome-scale metabolic model of Pan troglodytes: 23 reactions and 14 genes.
The model assigns no subsystems; reactions are grouped by the KEGG pathway of their KEGG reaction, so a group may be only a fragment of its pathway. Arrows are two-way because the pipeline did not curate directions.

- H(+) + NADPH + folate ⇌ dihydrofolate(2-) + NADP(+) in the intracellular. dihydrofolate:NADP+ oxidoreductase (EC 1.5.1.3), encoded by DHFR2 or DHFR. KEGG R02236.
- H(+) + NADH(2-) + dihydrofolate(2-) ⇌ (6S)-5,6,7,8-tetrahydrofolate + NAD(+) in the intracellular. 5,6,7,8-tetrahydrofolate:NAD+ oxidoreductase (EC 1.5.1.3), encoded by DHFR2 or DHFR. KEGG R00936.
- H(+) + NADH(2-) + folate ⇌ dihydrofolate(2-) + NAD(+) in the intracellular. dihydrofolate:NAD+ oxidoreductase (EC 1.5.1.3), encoded by DHFR2 or DHFR. KEGG R02235.
- H(+) + dihydrofolate(2-) + NADPH ⇌ NADP(+) + (6S)-5,6,7,8-tetrahydrofolate in the intracellular. 5,6,7,8-tetrahydrofolate:NADP+ oxidoreductase (EC 1.5.1.3), encoded by DHFR2 or DHFR. KEGG R00939.
- 2 H(+) + 2 NADPH + folate ⇌ 2 NADP(+) + (6S)-5,6,7,8-tetrahydrofolate in the intracellular. 5,6,7,8-tetrahydrofolate:NADP+ oxidoreductase (EC 1.5.1.3), encoded by DHFR2 or DHFR. KEGG R00940.
- H(+) + 6-pyruvoyl-5,6,7,8-tetrahydropterin + NADPH ⇌ 6-lactoyl-5,6,7,8-tetrahydropterin + NADP(+) in the intracellular. 6-Lactoyl-5,6,7,8-tetrahydropterin:NADP+ 2'-oxidoreductase (EC 1.1.1.153, 1.1.1.220), encoded by SPR. KEGG R04285.
- 5,6,7,8-tetrahydrobiopterin + NADP(+) ⇌ H(+) + 6-lactoyl-5,6,7,8-tetrahydropterin + NADPH in the intracellular. Tetrahydrobiopterin:NADP+ oxidoreductase (EC 1.1.1.153, 1.1.1.325), encoded by SPR. KEGG R01813.
- 5,6,7,8-tetrahydrobiopterin + NADP(+) ⇌ H(+) + D-erythro-7,8-dihydrobiopterin + NADPH in the intracellular. 5,6,7,8-tetrahydrobiopterin:NADP+ oxidoreductase (EC 1.14.16.1, 1.5.1.3, 1.5.1.34), encoded by QDPR. KEGG R01794.
- 5,6,7,8-tetrahydrobiopterin + NAD(+) ⇌ H(+) + NADH(2-) + D-erythro-7,8-dihydrobiopterin in the intracellular. 5,6,7,8-tetrahydrobiopterin:NAD+ oxidoreductase (EC 1.5.1.34), encoded by QDPR. KEGG R01793.
- 2 H(+) + 2 NADH(2-) + folate ⇌ (6S)-5,6,7,8-tetrahydrofolate + 2 NAD(+) in the intracellular. 5,6,7,8-tetrahydrofolate:NAD+ oxidoreductase (EC 1.5.1.3), encoded by DHFR2 or DHFR. KEGG R00937.
- ATP + (6S)-5,6,7,8-tetrahydrofolate + L-glutamate ⇌ a tetrahydrofolate-glutamate + ADP + phosphate in the intracellular. Tetrahydrofolate:L-glutamate gamma-ligase (ADP-forming) (EC 6.3.2.17), encoded by FPGS. KEGG R00942.
- (6S)-5,6,7,8-tetrahydrofolate + L-glutamate ⇌ Tetrahydrofolyl-[Glu](n) + H2O in the intracellular. tetrahydropteroyl-poly-gamma-glutamate gamma-glutamylhydrolase (EC 3.4.19.9), encoded by GGH. KEGG R04242.
- Tetrahydrofolyl-[Glu](n) + ATP + L-glutamate ⇌ Tetrahydrofolyl-[Glu](n) + ADP + phosphate in the intracellular. Tetrahydrofolyl-[Glu](n):L-glutamate gamma-ligase (ADP-forming) (EC 6.3.2.17), encoded by FPGS. KEGG R04241.
- H(+) + dihydrofolate(2-) + ADP + phosphate ⇌ ATP + L-glutamate + 7,8-dihydropteroate in the intracellular. 7,8-dihydropteroate:L-glutamate ligase (ADP-forming) (EC 6.3.2.12, 6.3.2.17), encoded by FPGS. KEGG R02237.
- H(+) + H2O + GTP ⇌ Formamidopyrimidine nucleoside triphosphate in the intracellular. GTP 8,9-hydrolase (EC 3.5.4.16), encoded by GCH1. KEGG R00428.
- H2O + Formamidopyrimidine nucleoside triphosphate ⇌ 2 H(+) + formate + triaminopyrimidine triphosphate in the intracellular. formamidopyrimidine nucleoside triphosphate amidohydrolase (EC 3.5.4.16), encoded by GCH1. KEGG R05046.
- H(+) + triaminopyrimidine triphosphate ⇌ 2,5-Diamino-6-(5'-triphosphoryl-3',4'-trihydroxy-2'-oxopentyl)- amino-4-oxopyrimidine in the intracellular. 2,5-Diaminopyrimidine nucleoside triphosphate mutase (EC 3.5.4.16), encoded by GCH1. KEGG R05048.
- H(+) + H2O + 7,8-dihydroneopterin 3'-triphosphate(4-) ⇌ 2,5-Diamino-6-(5'-triphosphoryl-3',4'-trihydroxy-2'-oxopentyl)- amino-4-oxopyrimidine in the intracellular. 2-Amino-4-hydroxy-6-(erythro-1,2,3-trihydroxypropyl) dihydropteridine triphosphate hydrolase (EC 3.5.4.16), encoded by GCH1. KEGG R04639.
- H2O + GTP ⇌ diphosphate(3-) + cyclic pyranopterin monophosphate hydrate in the intracellular. GTP 8,9-lyase (cyclic pyranopterin monophosphate-forming) (EC 4.1.99.18), encoded by MOCS1. KEGG R09394.
- cyclic pyranopterin monophosphate hydrate + 2 a sulfur acceptor ⇌ Molybdopterin in the intracellular. R09395, encoded by MOCS2. KEGG R09395.
- 3 H2O + 7,8-dihydroneopterin 3'-triphosphate(4-) ⇌ 2 H(+) + 3 phosphate + 7,8-dihydroneopterin in the intracellular. 2-Amino-4-hydroxy-6-(erythro-1,2,3-trihydroxypropyl) dihydropteridine triphosphate phosphohydrolase (alkaline optimum) (EC 3.1.3.1), encoded by ALPI or ALPL or ALPP or ALPG. KEGG R04620.
- H(+) + triphosphate(4-) + 6-pyruvoyl-5,6,7,8-tetrahydropterin ⇌ H(+) + 7,8-dihydroneopterin 3'-triphosphate(4-) in the intracellular. 2-amino-4-hydroxy-6-(erythro-1,2,3-trihydroxypropyl) dihydropteridine triphosphate lyase (EC 4.2.3.12), encoded by PTS. KEGG R04286.
- H(+) + H2O + 7,8-dihydroneopterin 3'-triphosphate(4-) ⇌ 2 H(+) + 6-carboxy-5,6,7,8-tetrahydropterin + triphosphate(4-) + acetaldehyde in the intracellular. 7,8-dihydroneopterin 3'-triphosphate acetaldehyde-lyase (6-carboxy-5,6,7,8-tetrahydropterin and triphosphate-forming) (EC 4.1.2.50), encoded by PTS. KEGG R09959.

Genes: DHFR2, DHFR, SPR, FPGS, QDPR, GCH1, GGH, ALPI, ALPL, ALPP, ALPG, PTS, MOCS1, MOCS2

Subsystem: Folate biosynthesis